Pathway: Sphingolipid metabolism - Bombus bifarius (two-form bumblebee)
KEGG pathway bbif00600
Organism: Bombus bifarius (two-form bumblebee) (Eukaryotes > Animals > Insects > Hymenoptera)
Genes are placed on KEGG's reference pathway by orthology. The organism may not use every step.
Class: Metabolism > Lipid metabolism

[Sphingosine biosynthesis (module M00099, complete in this genome)]
Step 1: Palmitoyl-CoA => 3-Dehydrosphinganine. Palmitoyl-CoA + L-Serine <=> 3-Dehydrosphinganine + CoA + CO2 (R01281, EC 2.3.1.50). Catalysed by serine palmitoyltransferase: lace (117207209), Spt-I (117209598).
Step 2: 3-Dehydrosphinganine => Sphinganine. Sphinganine + NADP+ <=> 3-Dehydrosphinganine + NADPH + H+ (R02978, EC 1.1.1.102). Catalysed by 3-dehydrosphinganine reductase: Kdsr (117213831).
Step 3: Sphinganine => Dihydroceramide. Acyl-CoA + Sphinganine <=> CoA + Dihydroceramide (R06517, EC 2.3.1.291). Catalysed by sphingoid base N-palmitoyltransferase: schlank (117214553).
Step 4: Dihydroceramide => N-Acylsphingosine. Dihydroceramide + 2 Ferrocytochrome b5 + Oxygen + 2 H+ <=> N-Acylsphingosine + 2 Ferricytochrome b5 + 2 H2O (R06519, EC 1.14.19.17). Catalysed by sphingolipid 4-desaturase/C4-monooxygenase: ifc (117211140).
Step 5: N-Acylsphingosine => Sphingosine. N-Acylsphingosine + H2O <=> Fatty acid + Sphingosine (R01494, EC 3.5.1.23). Catalysed by alkaline ceramidase: bwa (117212405); neutral ceramidase: CDase (117210548).

[Sphingosine degradation (module M00100, complete in this genome)]
Step 1: Sphingosine => Sphingosine 1-phosphate. Sphingosine + ATP <=> Sphingosine 1-phosphate + ADP (R01926, EC 2.7.1.91). Catalysed by sphingosine kinase: Sk2 (117215057).
Step 2: Sphingosine 1-phosphate => Ethanolamine phosphate. Sphingosine 1-phosphate <=> Ethanolamine phosphate + Hexadecenal (R06516, EC 4.1.2.27). Catalysed by sphinganine-1-phosphate aldolase: Sply (117208890).

[Further reactions]
N-Acylsphingosine => Glucosylceramide. UDP-glucose + N-Acylsphingosine <=> UDP + Glucosylceramide (R01497, EC 2.4.1.80). Catalysed by ceramide glucosyltransferase: GlcT (117213958).
Dihydroceramide => Sphinganine. Dihydroceramide + H2O <=> Fatty acid + Sphinganine (R06518, EC 3.5.1.23). Catalysed by neutral ceramidase: CDase.
Sphinganine => Sphinganine 1-phosphate. ATP + Sphinganine <=> ADP + Sphinganine 1-phosphate (R02976, EC 2.7.1.91). Catalysed by sphingosine kinase: Sk2.
Sphinganine 1-phosphate => Ethanolamine phosphate. Sphinganine 1-phosphate <=> Ethanolamine phosphate + Hexadecanal (R02464, EC 4.1.2.27). Catalysed by sphinganine-1-phosphate aldolase: Sply.
Sphinganine 1-phosphate => Sphinganine. Sphinganine 1-phosphate + H2O <=> Sphinganine + Orthophosphate (R06520, EC 3.1.3.4). Catalysed by phospholipid phosphatase: 117207227, wun (117213758); sphingosine-1-phosphate phosphatase 1: 117212282.
Phytoceramide => Phytosphingosine. Phytoceramide + H2O <=> Fatty acid + Phytosphingosine (R06528, EC 3.5.1.23). Catalysed by neutral ceramidase: CDase.
N-Acylsphingosine => Ceramide 1-phosphate. ATP + N-Acylsphingosine <=> ADP + Ceramide 1-phosphate (R01495, EC 2.7.1.138). Catalysed by ceramide kinase: Cerk (117211330).
Ceramide 1-phosphate => N-Acylsphingosine. Ceramide 1-phosphate + H2O <=> N-Acylsphingosine + Orthophosphate (R06522, EC 3.1.3.4). Catalysed by phospholipid phosphatase: 117207227, wun; sphingosine-1-phosphate phosphatase 1: 117212282.
N-Acylsphingosine => Ceramide phosphoethanolamine. CDP-ethanolamine + N-Acylsphingosine <=> CMP + Ceramide phosphoethanolamine (R01503, EC 2.7.8.48). Catalysed by ceramide phosphoethanolamine synthase: Cpes (117208330).
Sphingomyelin => N-Acylsphingosine. Sphingomyelin + H2O <=> N-Acylsphingosine + Choline phosphate (R02541, EC 3.1.4.12). Catalysed by sphingomyelin phosphodiesterase: 117216328; sphingomyelin phosphodiesterase 2: nSMase (117213557); sphingomyelin phosphodiesterase 4: 117206074.
N-Acylsphingosine <=> Sphingomyelin. N-Acylsphingosine + Phosphatidylcholine <=> Sphingomyelin + 1,2-Diacyl-sn-glycerol (R08969, EC 2.7.8.27). Catalysed by sphingomyelin synthase / ceramide phosphoethanolamine synthase / phosphatidylethanolamine phospholipase C: 117212177.
N-Acylsphingosine => Ceramide phosphoethanolamine. Phosphatidylethanolamine + N-Acylsphingosine <=> Ceramide phosphoethanolamine + 1,2-Diacyl-sn-glycerol (R13541, EC 2.7.8.48). Catalysed by sphingomyelin synthase / ceramide phosphoethanolamine synthase / phosphatidylethanolamine phospholipase C: 117212177; ceramide phosphoethanolamine synthase / phosphatidylethanolamine phospholipase C: SMSr (117210396).
Sphingosine => N-Acylsphingosine. Acyl-CoA + Sphingosine <=> CoA + N-Acylsphingosine (R01496, EC 2.3.1.291). Catalysed by sphingoid base N-palmitoyltransferase: schlank.
Glucosylceramide => N-Acylsphingosine. Glucosylceramide + H2O <=> D-Glucose + N-Acylsphingosine (R01498, EC 3.2.1.45). Catalysed by glucosylceramidase: 117211854, 117211871.
Lactosylceramide => Glucosylceramide. Lactosylceramide + H2O <=> Glucosylceramide + D-Galactose (R03355, EC 3.2.1.23). Catalysed by beta-galactosidase: 117206326.
Gangliotriaosylceramide-II3 sulfate => Lactosylceramide sulfate. Gangliotriaosylceramide-II3 sulfate + H2O <=> Lactosylceramide sulfate + N-Acetyl-D-galactosamine (R12963, EC 3.2.1.52). Catalysed by hexosaminidase: 117204658, Hexo1 (117207733).
Sphingosine 1-phosphate => Sphingosine. Sphingosine 1-phosphate + H2O <=> Sphingosine + Orthophosphate (R06521, EC 3.1.3.4). Catalysed by phospholipid phosphatase: 117207227, wun; sphingosine-1-phosphate phosphatase 1: 117212282.
Globoside => alpha-D-Galactosyl-(1->4)-beta-D-galactosyl-(1->4)-beta-D-glucosyl-(1<->1)-ceramide. alpha-D-Galactosyl-(1->4)-beta-D-galactosyl-(1->4)-beta-D-glucosyl-(1<->1)-ceramide + N-Acetyl-D-galactosamine <=> Globoside + H2O (R04184, EC 3.2.1.52). Catalysed by hexosaminidase: 117204658, Hexo1.
D-Galactosyl-N-acetyl-D-galactosaminyl-(N-acetylneuraminyl)-D-galactosyl-D-glucosylceramide => N-Acetyl-D-galactosaminyl-(N-acetylneuraminyl)-D-galactosyl-D-glucosylceramide. D-Galactosyl-N-acetyl-D-galactosaminyl-(N-acetylneuraminyl)-D-galactosyl-D-glucosylceramide + H2O <=> N-Acetyl-D-galactosaminyl-(N-acetylneuraminyl)-D-galactosyl-D-glucosylceramide + D-Galactose (R04633, EC 3.2.1.23). Catalysed by beta-galactosidase: 117206326.
N-Acetyl-D-galactosaminyl-(N-acetylneuraminyl)-D-galactosyl-D-glucosylceramide => GM3. N-Acetyl-D-galactosaminyl-(N-acetylneuraminyl)-D-galactosyl-D-glucosylceramide + H2O <=> GM3 + N-Acetyl-D-galactosamine (R04586, EC 3.2.1.52). Catalysed by hexosaminidase: 117204658, Hexo1.
GA1 => GA2. GA1 + H2O <=> GA2 + D-Galactose (R05112, EC 3.2.1.23). Catalysed by beta-galactosidase: 117206326.
GA2 => Lactosylceramide. GA2 + H2O <=> Lactosylceramide + N-Acetyl-D-galactosamine (R03492, EC 3.2.1.52). Catalysed by hexosaminidase: 117204658, Hexo1.
D-Glucosylsphingosine => Sphingosine. D-Glucosylsphingosine + H2O <=> D-Glucose + Sphingosine (R13178, EC 3.2.1.45). Catalysed by glucosylceramidase: 117211854, 117211871.

[Other genes on the map]
Sap-r (117204066): saposin [K12382]

[Modules complete in this genome]
Sphingosine biosynthesis (M00099)
Sphingosine degradation (M00100)
Ceramide biosynthesis (M00094)
